Lipopolysaccharide biosynthesis in Faecalibacterium longum CLA-AA-H243
Subsystem of 2881271.3 (emmamglass/ProbioticsAndWomensHealth), a genome-scale metabolic model of Faecalibacterium longum CLA-AA-H243. It holds 8 reactions and 7 genes.
The model file names no subsystems; reactions are grouped by the subsystem or pathway that their identifiers have in BiGG, VMH, KEGG or MetaCyc, so a group may be only a fragment of its pathway.
Gene identifiers with a prefix, such as btrh:F543_17070, appear to be sequence matches in KEGG and can belong to other species.

- kdo2-lipid a + ACP <-> Lauroyl-KDO2-lipid IV(A) + Myristoyl-ACP in the cytosol. Endotoxin Synthesis (myristoyl transferase) (EC 2.3.1.-), encoded by btrh:F543_17070.
- Sedoheptulose7-phosphate <-> D-Glycero-D-manno-heptose7-phosphate in the cytosol. sedoheptulose 7-phosphate isomerase (EC 5.3.1.28), encoded by fpa:FPR_02690.
- Sedoheptulose7-phosphate <-> (5R)-5-[(1R)-1-hydroxy-2-(phosphonatooxy)ethyl]-alpha-D-lyxopyranose in the cytosol. D-glycero-alpha-D-manno-heptose 7-phosphate aldose-ketose-isomerase (EC 5.3.1.28), encoded by fpa:FPR_02690.
- (5R)-5-[(1R)-1-hydroxy-2-(phosphonatooxy)ethyl]-alpha-D-lyxopyranose + ATP <-> (5R)-5-[(1R)-1-hydroxy-2-(phosphonatooxy)ethyl]-1-O-phosphonato-alpha-D-lyxopyranose + ADP + H+ in the cytosol. ATP:D-glycero-alpha-D-manno-heptose 7-phosphate 1-phosphotransferase (EC 2.7.1.168), encoded by fpa:FPR_02560.
- 3-Deoxy-D-manno-octulosonate8-phosphate + H2O -> Phosphate + KDO in the cytosol. 3-Deoxy-Manno-Octulosonate-8-Phosphatase (EC 3.1.3.45), encoded by era:ERE_05920.
- KDO + CTP -> CMP-KDO + PPi + H+ in the cytosol. CTP:3-deoxy-D-manno-octulosonate cytidylyltransferase (EC 2.7.7.38), encoded by lyj:FKV23_08795.
- UDP-2,3-bis(3-hydroxytetradecanoyl)glucosamine + Lipid X <-> Lipid A disaccharide + UDP in the cytosol. Udp-2,3-Bis(3-Hydroxytetradecanoyl)Glucosamine:2,3-Bis-(3-Hydroxytetradecanoyl)-Alpha-D-Glucosaminyl-1-Phosphate 2,3-Bis(3-Hydroxytetradecanoyl)-Glucosaminyltransferase (EC 2.4.1.182), encoded by bacc:BRDCF_p905.
- UDP-3-O-(beta-hydroxymyristoyl)-N-acetylglucosamine + H2O <-> UDP-3-O-(beta-hydroxymyristoyl)-D-glucosamine + Acetate in the cytosol. LpxC deacetylase (EC 3.5.1.108), encoded by bip:Bint_0589.

Genes: fpa:FPR_02560, btrh:F543_17070, lyj:FKV23_08795, fpa:FPR_02690, era:ERE_05920, bacc:BRDCF_p905, bip:Bint_0589